A KEGG organism pathway
Organism: Roseivirga spongicola (Prokaryotes > Bacteria > Bacteroidota > Roseivirga)
Genes are placed on KEGG's reference pathway by orthology. The organism may not use every step.

Reactions
- di-trans,poly-cis-Undecaprenyl diphosphate => di-trans,poly-cis-Undecaprenyl phosphate. di-trans,poly-cis-Undecaprenyl diphosphate + H2O <=> di-trans,poly-cis-Undecaprenyl phosphate + Orthophosphate (R05627, EC 3.6.1.27). Catalysed by undecaprenyl-diphosphatase: uppP (T7867_17595); undecaprenyl-diphosphatase: T7867_18685.
- UDP-N-acetyl-D-glucosamine + di-trans,poly-cis-Undecaprenyl phosphate => N-Acetyl-alpha-D-glucosaminyl-diphospho-ditrans,octacis-undecaprenol. UDP-N-acetyl-D-glucosamine + di-trans,poly-cis-Undecaprenyl phosphate <=> N-Acetyl-alpha-D-glucosaminyl-diphospho-ditrans,octacis-undecaprenol + UMP (R12859, EC 2.7.8.33). Catalysed by UDP-GlcNAc:undecaprenyl-phosphate/decaprenyl-phosphate GlcNAc-1-phosphate transferase: T7867_07450.

The pathway described above: Teichoic acid biosynthesis - Roseivirga spongicola
KEGG pathway rsr00552
Class: Metabolism > Glycan biosynthesis and metabolism

Teichoic acids (TAs) are a class of cell surface glycopolymers found in the cell wall of Gram-positive bacteria. They are anionic polymers consisting of glycerol phosphate (GroP) or ribitol phosphate (RboP) repeat units linked by phosphodiester bonds. There are two types of teichoic acids: wall teichoic acid (WTA), which is attached to peptidoglycan by a disaccharide linkage unit, and lipoteichoic acid (LTA), which is attached to the plasma membrane by the Glc-DAG anchor. The repat units of both WTA and LTA may further be modified by glycosyl residues and/or D-alanine esters, generating structural variations.
